Organism: Sorghum bicolor
Source: MapMan bin assignment (PLAZA 5.0)

Genes assigned to this bin (2):
- LOC8070039 (pre-mRNA cleavage factor Im 25 kDa subunit 1)
- LOC8076486 (pre-mRNA cleavage factor Im 25 kDa subunit 2)

MapMan bin: RNA processing > RNA 3'-end processing > mRNA polyadenylation > Cleavage Factor I (CF-Im) complex > component CPFS5/CFIm25
Identifier: 16.3.1.4.1
Parent bin: RNA processing > RNA 3'-end processing > mRNA polyadenylation > Cleavage Factor I (CF-Im) complex
